Coenzyme A biosynthesis in Slackia heliotrinireducens DSM 20476

Class: Cofactor biosynthesis. Proteins placed by automatic annotation (unreviewed entries).

Sub-pathway: CoA from (R)-pantothenate
Step 1 of 5: pantothenate kinase (EC 2.7.1.33). Genes: coaX (Shel_23250, C7N1B2)
  (R)-pantothenate + ATP = (R)-4'-phosphopantothenate + ADP + H(+) [RHEA:16373]
Step 3 of 5: phosphopantothenoylcysteine decarboxylase (EC 4.1.1.36); phosphopantothenate--cysteine ligase (CTP) (EC 6.3.2.5). Genes: coaBC (Shel_23260, C7N1B3)
  N-[(R)-4-phosphopantothenoyl]-L-cysteine + H(+) = (R)-4'-phosphopantetheine + CO2 [RHEA:16793]
  (R)-4'-phosphopantothenate + L-cysteine + CTP = N-[(R)-4-phosphopantothenoyl]-L-cysteine + CMP + diphosphate + H(+) [RHEA:19397]
Step 4 of 5: pantetheine-phosphate adenylyltransferase (EC 2.7.7.3). Genes: coaD (Shel_10020, C7N554)
  (R)-4'-phosphopantetheine + ATP + H(+) = 3'-dephospho-CoA + diphosphate [RHEA:19801]
Step 5 of 5: dephospho-CoA kinase (EC 2.7.1.24). Genes: coaE (Shel_19970, C7N7X6)
  3'-dephospho-CoA + ATP = ADP + CoA + H(+) [RHEA:18245]
